UMP biosynthesis via salvage pathway in Trachymyrmex cornetzi

Class: Pyrimidine metabolism. Proteins placed by automatic annotation (unreviewed entries).

Sub-pathway: UMP from uridine
Step 1 of 1: uridine/cytidine kinase (EC 2.7.1.48). Genes: ALC57_07439 (A0A195E5M2)
  uridine + ATP = UMP + ADP + H(+) [RHEA:16825]
  cytidine + ATP = CMP + ADP + H(+) [RHEA:24674]
Step 1 of 1: uridine/cytidine kinase (EC 2.7.1.48). Genes: ALC57_00180 (A0A151K336), ALC57_13706 (A0A195DMR4)
  cytidine + ATP = CMP + ADP + H(+) [RHEA:24674]
  uridine + ATP = UMP + ADP + H(+) [RHEA:16825]
